Nicotinate and nicotinamide metabolism - Janthinobacterium rivuli
KEGG pathway jri00760
Organism: Janthinobacterium rivuli (Prokaryotes > Bacteria > Betaproteobacteria > Janthinobacterium)
Derived from the reference map by orthology, which does not show that the pathway is active here.
Class: Metabolism > Metabolism of cofactors and vitamins

NAD biosynthesis, aspartate => quinolinate => NAD (module M00115, complete in this genome):
1) L-Aspartate => Iminoaspartate. L-Aspartate + Oxygen <=> Iminoaspartate + Hydrogen peroxide (R00481, EC 1.4.3.16). Catalysed by L-aspartate oxidase: nadB (P9875_15345).
2) Iminoaspartate => Quinolinate. Quinolinate + 2 H2O + Orthophosphate <=> Iminoaspartate + Glycerone phosphate (R04292, EC 2.5.1.72). Catalysed by quinolinate synthase: nadA (P9875_16735).
3) Quinolinate => Nicotinate D-ribonucleotide. Nicotinate D-ribonucleotide + Diphosphate + CO2 <=> Quinolinate + 5-Phospho-alpha-D-ribose 1-diphosphate (R03348, EC 2.4.2.19). Catalysed by nicotinate-nucleotide pyrophosphorylase (carboxylating): nadC (P9875_16730).
4) Nicotinate D-ribonucleotide <=> Deamino-NAD+. ATP + Nicotinate D-ribonucleotide <=> Diphosphate + Deamino-NAD+ (R03005, EC 2.7.7.1, 2.7.7.18). Catalysed by nicotinate-nucleotide adenylyltransferase: nadD (P9875_25115); HTH-type transcriptional regulator, transcriptional repressor of NAD biosynthesis genes: P9875_12140; bifunctional NMN adenylyltransferase/nudix hydrolase: P9875_01400.
5) Deamino-NAD+ => NAD+. ATP + Deamino-NAD+ + L-Glutamine + H2O <=> AMP + Diphosphate + NAD+ + L-Glutamate (R00257, EC 6.3.5.1). Catalysed by NAD+ synthase (glutamine-hydrolysing): P9875_01405, P9875_10640.

Further reactions:
Succinate semialdehyde => Succinate. Succinate semialdehyde + NAD+ + H2O <=> Succinate + NADH + H+ (R00713, EC 1.2.1.16). Catalysed by succinate-semialdehyde dehydrogenase / glutarate-semialdehyde dehydrogenase: gabD (P9875_01790), P9875_18860.
Succinate semialdehyde => Succinate. Succinate semialdehyde + NADP+ + H2O <=> Succinate + NADPH + H+ (R00714, EC 1.2.1.16, 1.2.1.79). Catalysed by succinate-semialdehyde dehydrogenase / glutarate-semialdehyde dehydrogenase: gabD, P9875_18860.
Nicotinate D-ribonucleotide <=> Nicotinate. Nicotinate D-ribonucleotide + Diphosphate + ADP + Orthophosphate <=> Nicotinate + 5-Phospho-alpha-D-ribose 1-diphosphate + ATP + H2O + H+ (R01724, EC 6.3.4.21). Catalysed by nicotinate phosphoribosyltransferase: pncB (P9875_07610).
Nicotinate D-ribonucleotide => Nicotinate D-ribonucleoside. Nicotinate D-ribonucleotide + H2O <=> Nicotinate D-ribonucleoside + Orthophosphate (R03346, EC 3.1.3.5). Catalysed by 5'-nucleotidase: P9875_06110, P9875_18460; 5'/3'-nucleotidase: surE (P9875_22045).
Nicotinate D-ribonucleoside <=> Nicotinate. Nicotinate D-ribonucleoside + Orthophosphate <=> Nicotinate + alpha-D-Ribose 1-phosphate + H+ (R02295, EC 2.4.2.1). Catalysed by purine-nucleoside phosphorylase: xapA (P9875_06170).
Deamino-NAD+ => Nicotinate D-ribonucleotide. Deamino-NAD+ + H2O <=> AMP + Nicotinate D-ribonucleotide (R03004, EC 3.6.1.22). Catalysed by NAD+ diphosphatase: nudC (P9875_00175).
NAD+ => Nicotinamide D-ribonucleotide. NAD+ + H2O <=> AMP + Nicotinamide D-ribonucleotide (R00103, EC 3.6.1.22). Catalysed by NAD+ diphosphatase: nudC.
Nicotinamide D-ribonucleotide <=> NAD+. ATP + Nicotinamide D-ribonucleotide <=> Diphosphate + NAD+ (R00137, EC 2.7.7.1, 2.7.7.18). Catalysed by nicotinate-nucleotide adenylyltransferase: nadD; HTH-type transcriptional regulator, transcriptional repressor of NAD biosynthesis genes: P9875_12140; bifunctional NMN adenylyltransferase/nudix hydrolase: P9875_01400.
NAD+ => NADP+. ATP + NAD+ <=> ADP + NADP+ (R00104, EC 2.7.1.23). Catalysed by NAD+ kinase: P9875_27580.
NAD+ <=> NADP+. NADPH + NAD+ + H+ <=> NADP+ + NADH + H+ (R13176, EC 7.1.1.1). Catalysed by proton-translocating NAD(P)+ transhydrogenase subunit alpha: P9875_28055, P9875_28060; proton-translocating NAD(P)+ transhydrogenase subunit beta: P9875_28050.
Nicotinamide D-ribonucleotide => Nicotinate D-ribonucleotide. Nicotinamide D-ribonucleotide + H2O <=> Nicotinate D-ribonucleotide + Ammonia (R02322, EC 3.5.1.42). Catalysed by nicotinamide-nucleotide amidase: P9875_27160.
Nicotinamide D-ribonucleotide => Nicotinamide-beta-riboside. Nicotinamide D-ribonucleotide + H2O <=> Nicotinamide-beta-riboside + Orthophosphate (R02323, EC 3.1.3.5). Catalysed by 5'-nucleotidase: P9875_06110, P9875_18460; 5'/3'-nucleotidase: surE.
Nicotinamide-beta-riboside <=> Nicotinamide. Nicotinamide-beta-riboside + Orthophosphate <=> Nicotinamide + alpha-D-Ribose 1-phosphate (R02294, EC 2.4.2.1). Catalysed by purine-nucleoside phosphorylase: xapA.
Nicotinamide-beta-riboside => Nicotinamide D-ribonucleotide. ATP + Nicotinamide-beta-riboside <=> ADP + Nicotinamide D-ribonucleotide (R02324, EC 2.7.1.22). Catalysed by HTH-type transcriptional regulator, transcriptional repressor of NAD biosynthesis genes: P9875_12140.

Modules complete in this genome:
NAD biosynthesis, aspartate => quinolinate => NAD (M00115)
